MapMan bin: Solute transport > carrier-mediated transport > phosphate transporter (PHT2)
Species: Daucus carota
Database: MapMan bin assignment (PLAZA 5.0)
Identifier: 24.2.17
Parent bin: Solute transport > carrier-mediated transport

Genes assigned to this bin (1):
- DCAR_026513
